CTP biosynthesis via de novo pathway in Equus caballus

Class: Pyrimidine metabolism. Proteins placed by automatic annotation (unreviewed entries).

Sub-pathway: CTP from UDP
Step 2 of 2: CTP synthase (glutamine hydrolyzing) (EC 6.3.4.2). Genes: CTPS2 (F6QVQ3), CTPS1 (F6ZZZ7), K9KGC0
  UTP + L-glutamine + ATP + H2O = CTP + L-glutamate + ADP + phosphate + 2 H(+) [RHEA:26426]
